Protein lipoylation via endogenous pathway in Nonlabens marinus S1-08

Class: Protein modification. Proteins placed by automatic annotation (unreviewed entries).

Sub-pathway: protein N(6)-(lipoyl)lysine from octanoyl-[acyl-carrier-protein]
Step 1 of 2: lipoyl(octanoyl) transferase (EC 2.3.1.181). Genes: lipB (NMS_1629, W8VVP7)
  octanoyl-[ACP] + L-lysyl-[protein] = N(6)-octanoyl-L-lysyl-[protein] + holo-[ACP] + H(+) [RHEA:17665]
Step 2 of 2: lipoyl synthase (EC 2.8.1.8). Genes: lipA (NMS_0274, W8VU49)
  [[Fe-S] cluster scaffold protein carrying a second [4Fe-4S](2+) cluster] + N(6)-octanoyl-L-lysyl-[protein] + 2 oxidized [2Fe-2S]-[ferredoxin] + 2 S-adenosyl-L-methionine + 4 H(+) = [[Fe-S] cluster scaffold protein] + N(6)-[(R)-dihydrolipoyl]-L-lysyl-[protein] + 4 Fe(3+) + 2 hydrogen sulfide + 2 5'-deoxyadenosine + 2 L-methionine + 2 reduced [2Fe-2S]-[ferredoxin] [RHEA:16585]
